A KEGG organism pathway
Organism: Campylobacter molothri (Prokaryotes > Bacteria > Campylobacterota > Campylobacter)
Derived from the reference map by orthology, which does not show that the pathway is active here.
Only part of this genome's gene assignments is listed here.

Genes:
* pnp (CMOL_0301): polyribonucleotide nucleotidyltransferase [K00962; EC 2.7.7.8]
* ruvC (CMOL_1538): crossover junction endodeoxyribonuclease RuvC [K01159; EC 3.1.21.10]
* dnaB (CMOL_0664): replicative DNA helicase [K02314; EC 5.6.2.3]
* dnaG (CMOL_1251): DNA primase [K02316; EC 2.7.7.101]
* dnaE (CMOL_0469): DNA polymerase III subunit alpha [K02337; EC 2.7.7.7]
* dnaN (CMOL_0002): DNA polymerase III subunit beta [K02338; EC 2.7.7.7]
* holA (CMOL_0390): DNA polymerase III subunit delta [K02340; EC 2.7.7.7]
* holB (CMOL_0282): DNA polymerase III subunit delta' [K02341; EC 2.7.7.7]
* dnaQ (CMOL_0229): DNA polymerase III subunit epsilon [K02342; EC 2.7.7.7]
* dnaX (CMOL_0867): DNA polymerase III subunit gamma/tau [K02343; EC 2.7.7.7]
* ssb (CMOL_0776): single-strand DNA-binding protein [K03111]
* ruvA (CMOL_0595): RuvABC resolvasome, subunit RuvA [K03550]
* ruvB (CMOL_1055): holliday junction DNA helicase RuvB [K03551; EC 5.6.2.4]
* recA (CMOL_1486): recombination protein RecA [K03553]
* recN (CMOL_0402): DNA repair protein RecN (Recombination protein N) [K03631]
* recG (CMOL_0241): ATP-dependent DNA helicase RecG [K03655; EC 5.6.2.4]
* rep (CMOL_0681): ATP-dependent DNA helicase UvrD/PcrA/SRS2 [K03657; EC 5.6.2.4]
* CMOL_0805: ATP-dependent DNA helicase UvrD/PcrA/SRS2 [K03657; EC 5.6.2.4]
* priA (CMOL_0433): primosomal protein N' (replication factor Y) (superfamily II helicase) [K04066; EC 5.6.2.4]
* recJ (CMOL_1330): single-stranded-DNA-specific exonuclease [K07462; EC 3.1.-.-]
* CMOL_0573: ATP-dependent DNA helicase PIF1 [K15255; EC 5.6.2.3]

This pathway is Homologous recombination - Campylobacter molothri.
KEGG pathway cmol03440
Class: Genetic Information Processing > Replication and repair
